A KEGG organism pathway
Organism: Flavobacterium crocinum (Prokaryotes > Bacteria > Bacteroidota > Flavobacterium)
Projected from a reference pathway through KEGG orthologs, so not all of it need apply to this organism.

[Reaction sequence 1 (genes listed for only part of it)]
Step 1: L-Glutamate => N-Acetyl-L-glutamate. Reaction R00259. No gene is listed for this step.
Step 2: N-Acetyl-L-glutamate => N-Acetyl-L-glutamate 5-phosphate. ATP + N-Acetyl-L-glutamate <=> ADP + N-Acetyl-L-glutamate 5-phosphate (R02649, EC 2.7.2.8). Catalysed by acetylglutamate kinase: argB (HYN56_14905).
Step 3: N-Acetyl-L-glutamate 5-phosphate => N-Acetyl-L-glutamate 5-semialdehyde. N-Acetyl-L-glutamate 5-semialdehyde + Orthophosphate + NADP+ <=> N-Acetyl-L-glutamate 5-phosphate + NADPH + H+ (R03443, EC 1.2.1.38). Catalysed by N-acetyl-gamma-glutamyl-phosphate reductase: HYN56_14875.
Step 4: N-Acetyl-L-glutamate 5-semialdehyde => N-Acetylornithine. N-Acetylornithine + 2-Oxoglutarate <=> N-Acetyl-L-glutamate 5-semialdehyde + L-Glutamate (R02283, EC 2.6.1.11). Catalysed by acetylornithine/N-succinyldiaminopimelate aminotransferase: HYN56_14170, HYN56_14880.
Step 5: N-Acetylornithine + Carbamoyl phosphate => N-Acetyl-L-citrulline. Reaction R07245. No gene is listed for this step.
Step 6: N-Acetyl-L-citrulline => L-Citrulline. N-Acetyl-L-citrulline + H2O <=> Acetate + L-Citrulline (R09107, EC 3.5.1.16). Catalysed by acetylornithine deacetylase: HYN56_14910.
Step 7: L-Citrulline + L-Aspartate => N-(L-Arginino)succinate. ATP + L-Citrulline + L-Aspartate <=> AMP + Diphosphate + N-(L-Arginino)succinate (R01954, EC 6.3.4.5). Catalysed by argininosuccinate synthase: HYN56_14870.
Step 8: N-(L-Arginino)succinate => L-Arginine + Fumarate. N-(L-Arginino)succinate <=> Fumarate + L-Arginine (R01086, EC 4.3.2.1). Catalysed by argininosuccinate lyase: argH (HYN56_14915).

[Reaction sequence 2 (genes listed for only part of it)]
Step 1: Ammonia => L-Glutamine. ATP + L-Glutamate + Ammonia <=> ADP + Orthophosphate + L-Glutamine (R00253, EC 6.3.1.2). Catalysed by glutamine synthetase: HYN56_12835, HYN56_12840.
Step 2: L-Glutamine => Carbamoyl phosphate. 2 ATP + L-Glutamine + HCO3- + H2O <=> 2 ADP + Orthophosphate + L-Glutamate + Carbamoyl phosphate (R00575, EC 6.3.5.5). Catalysed by carbamoyl-phosphate synthase large subunit: HYN56_00525; carbamoyl-phosphate synthase small subunit: HYN56_01915.
Step 3: Carbamoyl phosphate => L-Citrulline. Reaction R01398. No gene is listed for this step.
Step 4: L-Citrulline => N-(L-Arginino)succinate. Reaction R01954 (HYN56_14870), as in step 7 of reaction sequence 1.
Step 5: N-(L-Arginino)succinate => L-Arginine. Reaction R01086 (argH), as in step 8 of reaction sequence 1.
Step 6: L-Arginine => CO2 + Ammonia. Reaction R13308. No gene is listed for this step.

[Further reactions]
  N-Acetylornithine => L-Ornithine. N-Acetylornithine + H2O <=> Acetate + L-Ornithine (R00669, EC 3.5.1.16). Catalysed by acetylornithine deacetylase: HYN56_14910.
  L-Glutamate <=> Ammonia. L-Glutamate + NAD+ + H2O <=> 2-Oxoglutarate + Ammonia + NADH + H+ (R00243, EC 1.4.1.3). Catalysed by glutamate dehydrogenase (NAD(P)+): HYN56_21355.
  L-Glutamate <=> Ammonia. L-Glutamate + NADP+ + H2O <=> 2-Oxoglutarate + Ammonia + NADPH + H+ (R00248, EC 1.4.1.3, 1.4.1.4). Catalysed by glutamate dehydrogenase (NAD(P)+): HYN56_21355; glutamate dehydrogenase (NADP+): HYN56_03515.
  L-Glutamine => Ammonia. L-Glutamine + H2O <=> L-Glutamate + Ammonia (R00256, EC 6.3.5.5). Catalysed by carbamoyl-phosphate synthase large subunit: HYN56_00525; carbamoyl-phosphate synthase small subunit: HYN56_01915.
  2-Oxoglutarate => L-Glutamate. L-Aspartate + 2-Oxoglutarate <=> Oxaloacetate + L-Glutamate (R00355, EC 2.6.1.1). Catalysed by aspartate aminotransferase: HYN56_12485.

Name of this pathway: Arginine biosynthesis - Flavobacterium crocinum
KEGG pathway fcr00220
Class: Metabolism > Amino acid metabolism
